Peroxisomal fatty acid beta-oxidation in Zygosaccharomyces mellis

Class: Lipid metabolism. Proteins placed by automatic annotation (unreviewed entries).

Member: acyl-CoA oxidase (EC 1.3.3.6). Genes: POX1 (ZYGM_001649, A0A4C2EB95)
  a 2,3-saturated acyl-CoA + O2 = a (2E)-enoyl-CoA + H2O2 [RHEA:38959]
